MapMan bin: Carbohydrate metabolism > fermentation > acetic acid biosynthesis > pyruvate decarboxylase (PDC)
Species: Zea mays
Database: MapMan bin assignment (PLAZA 5.0)
Identifier: 3.11.1.1
Parent bin: Carbohydrate metabolism > fermentation > acetic acid biosynthesis

Genes assigned to this bin (4):
- LOC542376 (pyruvate decarboxylase 1)
- LOC541919 (pyruvate decarboxylase 3)
- LOC103634444 (pyruvate decarboxylase 3)
- LOC542651 (pyruvate decarboxylase)
